Organism: Physcomitrium patens
Source: MapMan bin assignment (PLAZA 5.0)

Endo-beta-1,4-mannanase (8):
LOC112274238, LOC112281069, LOC112282025, LOC112282288, LOC112283371, LOC112283376, LOC112284135, LOC112290441

MapMan bin: Cell wall organisation > hemicellulose > heteromannan > modification and degradation
Identifier: 21.2.3.2
Parent bin: Cell wall organisation > hemicellulose > heteromannan
Child terms with annotated genes: Cell wall organisation > hemicellulose > heteromannan > modification and degradation > endo-beta-1,4-mannanase (8)
